Menaquinone biosynthesis in Neolewinella aurantiaca

Class: Quinol/quinone metabolism. Proteins placed by automatic annotation (unreviewed entries).

Sub-pathway: menaquinol from 1,4-dihydroxy-2-naphthoate
Step 2 of 2: demethylmenaquinone methyltransferase (EC 2.1.1.163). Genes: ubiE (FUA23_01185, A0A5C7FKG7)
  a 2-demethylmenaquinol + S-adenosyl-L-methionine = a menaquinol + S-adenosyl-L-homocysteine + H(+) [RHEA:42640]

Not placed at a step:
Member: futalosine hydrolase (EC 3.2.2.26). Genes: mqnB (FUA23_06130, A0A5C7FK99)
  futalosine + H2O = dehypoxanthine futalosine + hypoxanthine [RHEA:25904]
Member: aminodeoxyfutalosine synthase (EC 2.5.1.120). Genes: mqnE (FUA23_18180, A0A5C7FNP1)
  3-[(1-carboxyvinyl)-oxy]benzoate + S-adenosyl-L-methionine + H2O = 6-amino-6-deoxyfutalosine + hydrogencarbonate + L-methionine + H(+) [RHEA:33075]
Member: 5,8-dihydroxy-2-naphthoate synthase (EC 4.1.99.29). Genes: mqnD (FUA23_04530, A0A5C7FWD8)
  cyclic dehypoxanthinylfutalosinate = 1,4-dihydroxy-6-naphthoate + dihydroxyacetone [RHEA:33087]
Member: chorismate dehydratase (EC 4.2.1.151). Genes: mqnA (FUA23_18170, A0A5C7FJV8)
  chorismate = 3-[(1-carboxyvinyl)-oxy]benzoate + H2O [RHEA:40051]
